L-phenylalanine biosynthesis in Streptomyces cacaoi

Class: Amino-acid biosynthesis. Proteins placed by automatic annotation (unreviewed entries).

Sub-pathway: phenylpyruvate from prephenate
Step 1 of 1: prephenate dehydratase (EC 4.2.1.51). Genes: SCA03_32120 (A0A4Y3QZF4)
  prephenate + H(+) = 3-phenylpyruvate + CO2 + H2O [RHEA:21648]
